Pathway: Lipopolysaccharide biosynthesis - Prosthecochloris aestuarii
KEGG pathway paa00540
Organism: Prosthecochloris aestuarii (Prokaryotes > Bacteria > Chlorobiota > Prosthecochloris)
The steps and any description are KEGG's general ones. This genome's genes are matched to them by orthology.
Class: Metabolism > Glycan biosynthesis and metabolism

Lipopolysaccharide (LPS) is the major component of the outer membrane of Gram-negative bacteria consisting of three domains: a hydrophobic anchor called lipid A, a non-repeating core oligosaccharide (OS) and a repetitive glycan polymer called O-antigen or O-polysaccharide (O-PS). The enzymes for the biosynthesis of lipid A are well conserved among Gram-negative bacterial species. The core OS connecting lipid A with O-antigen is divided into inner and outer parts. Five core types, K-12 and R1-R4, are identified in Escherichia coli, with the common inner part composed of Kdo (ketodeoxyoctulosonic acid) and Hep (heptose) residues and the outer part made of various sugar residues. O-antigen is the most variable part used for serotyping of pathogenic Escherichia coli, where about 170 types are known. All three domains are involved in toxicity, pathogenicity, antimicrobial resistance and other activities.

KDO2-lipid A biosynthesis, Raetz pathway, LpxL-LpxM type (module M00060, partly present)
Step 1: UDP-N-acetyl-alpha-D-glucosamine => UDP-3-O-(3-hydroxytetradecanoyl)-N-acetylglucosamine. (3R)-3-Hydroxytetradecanoyl-[acyl-carrier protein] + UDP-N-acetyl-alpha-D-glucosamine <=> Acyl-carrier protein + UDP-3-O-(3-hydroxytetradecanoyl)-N-acetylglucosamine (R04567, EC 2.3.1.129). Catalysed by UDP-N-acetylglucosamine acyltransferase: Paes_2016.
Step 2: UDP-3-O-(3-hydroxytetradecanoyl)-N-acetylglucosamine => UDP-3-O-(3-hydroxytetradecanoyl)-D-glucosamine. UDP-3-O-(3-hydroxytetradecanoyl)-N-acetylglucosamine + H2O <=> UDP-3-O-(3-hydroxytetradecanoyl)-D-glucosamine + Acetate (R04587, EC 3.5.1.108). Catalysed by UDP-3-O-[3-hydroxymyristoyl] N-acetylglucosamine deacetylase / 3-hydroxyacyl-[acyl-carrier-protein] dehydratase: Paes_0499.
Step 3: UDP-3-O-(3-hydroxytetradecanoyl)-D-glucosamine => UDP-2,3-bis(3-hydroxytetradecanoyl)glucosamine. UDP-3-O-(3-hydroxytetradecanoyl)-D-glucosamine + (3R)-3-Hydroxytetradecanoyl-[acyl-carrier protein] <=> UDP-2,3-bis(3-hydroxytetradecanoyl)glucosamine + Acyl-carrier protein (R04550, EC 2.3.1.191). Catalysed by UDP-3-O-[3-hydroxymyristoyl] glucosamine N-acyltransferase: Paes_1491.
Step 4: UDP-2,3-bis(3-hydroxytetradecanoyl)glucosamine => Lipid X. UDP-2,3-bis(3-hydroxytetradecanoyl)glucosamine + H2O <=> UMP + Lipid X (R04549, EC 3.6.1.54). Catalysed by UDP-2,3-diacylglucosamine hydrolase: Paes_1996.
Step 5: UDP-2,3-bis(3-hydroxytetradecanoyl)glucosamine + Lipid X => Lipid A disaccharide. UDP-2,3-bis(3-hydroxytetradecanoyl)glucosamine + Lipid X <=> UDP + Lipid A disaccharide (R04606, EC 2.4.1.182). Catalysed by lipid-A-disaccharide synthase: Paes_0412.
Step 6: Lipid A disaccharide => 2,3,2'3'-Tetrakis(3-hydroxytetradecanoyl)-D-glucosaminyl-1,6-beta-D-glucosamine 1,4'-bisphosphate. ATP + Lipid A disaccharide <=> ADP + 2,3,2'3'-Tetrakis(3-hydroxytetradecanoyl)-D-glucosaminyl-1,6-beta-D-glucosamine 1,4'-bisphosphate (R04657, EC 2.7.1.130). Catalysed by tetraacyldisaccharide 4'-kinase: Paes_0485.
Step 7: 2,3,2'3'-Tetrakis(3-hydroxytetradecanoyl)-D-glucosaminyl-1,6-beta-D-glucosamine 1,4'-bisphosphate => 3-Deoxy-D-manno-octulosonyl-lipid IV(A). 2,3,2'3'-Tetrakis(3-hydroxytetradecanoyl)-D-glucosaminyl-1,6-beta-D-glucosamine 1,4'-bisphosphate + CMP-3-deoxy-D-manno-octulosonate <=> 3-Deoxy-D-manno-octulosonyl-lipid IV(A) + CMP (R04658, EC 2.4.99.12). Catalysed by 3-deoxy-D-manno-octulosonic-acid transferase: Paes_0720.
Step 8: 3-Deoxy-D-manno-octulosonyl-lipid IV(A) => KDO2-lipid IVA. 3-Deoxy-D-manno-octulosonyl-lipid IV(A) + CMP-3-deoxy-D-manno-octulosonate <=> KDO2-lipid IVA + CMP (R05074, EC 2.4.99.13). Catalysed by 3-deoxy-D-manno-octulosonic-acid transferase: Paes_0720.
Step 9: KDO2-lipid IVA => Lauroyl-KDO2-lipid IV(A). Dodecanoyl-[acyl-carrier protein] + KDO2-lipid IVA <=> Lauroyl-KDO2-lipid IV(A) + Acyl-carrier protein (R05146, EC 2.3.1.241). Catalysed by Kdo2-lipid IVA lauroyltransferase/acyltransferase: Paes_0343.
Step 10: Lauroyl-KDO2-lipid IV(A) => KDO2-lipid A. Reaction R05075. No gene is listed for this step.

Further reactions
  Lipid IVB => Deacyl-lipid IVB. Lipid IVB + H2O <=> Deacyl-lipid IVB + (R)-3-Hydroxymyristic acid (R12198, EC 3.1.1.-). Catalysed by lipid A 3-O-deacylase: Paes_2226.
  2,3,2'3'-Tetrakis(3-hydroxytetradecanoyl)-D-glucosaminyl-1,6-beta-D-glucosamine 1,4'-bisphosphate => Deacyl-lipid IVA. 2,3,2'3'-Tetrakis(3-hydroxytetradecanoyl)-D-glucosaminyl-1,6-beta-D-glucosamine 1,4'-bisphosphate + H2O <=> Deacyl-lipid IVA + (R)-3-Hydroxymyristic acid (R12199, EC 3.1.1.-). Catalysed by lipid A 3-O-deacylase: Paes_2226.
  Octadecanoyl-[acyl-carrier protein] + H. pylori KDO2-lipid IVA <=> Stearoyl-KDO2-lipid IVA + Acyl-carrier protein (R12193, EC 2.3.1.-). Catalysed by Kdo2-lipid IVA lauroyltransferase/acyltransferase: Paes_0343.
  3-Deoxy-D-manno-octulosonyl-lipid IV(A) + CMP-3-deoxy-D-manno-octulosonate <=> Di[3-deoxy-D-manno-octulosonyl]-lipid IV(A) + CMP (R06285, EC 2.4.99.13). Catalysed by 3-deoxy-D-manno-octulosonic-acid transferase: Paes_0720.
